5-phospho-alpha-D-ribose 1-diphosphate biosynthesis in Methanobrevibacter arboriphilus JCM 13429 = DSM 1125

Class: Metabolic intermediate biosynthesis. Proteins placed by automatic annotation (unreviewed entries).

Sub-pathway: 5-phospho-alpha-D-ribose 1-diphosphate from D-ribose 5-phosphate (route I)
Step 1 of 1: ribose-phosphate diphosphokinase (EC 2.7.6.1). Genes: prs (MBBAR_8c00300, A0A1V6N2S4)
  D-ribose 5-phosphate + ATP = 5-phospho-alpha-D-ribose 1-diphosphate + AMP + H(+) [RHEA:15609]
